Organism: Utricularia gibba
Source: MapMan bin assignment (PLAZA 5.0)

Genes assigned to this bin (1):
- unitig_744.g24192

MapMan bin: Amino acid metabolism > degradation > branched-chain amino acid > valine > methylmalonate-semialdehyde dehydrogenase
Identifier: 4.2.7.6.2
Parent bin: Amino acid metabolism > degradation > branched-chain amino acid > valine
